Organism: Odoribacter splanchnicus DSM 20712. Proteins placed by automatic annotation (unreviewed entries).

Sub-pathway: UDP from UMP (UMPK route)
Step 1 of 1: UMP kinase (EC 2.7.4.22). Genes: pyrH (Odosp_2704, F9Z4J7)
  UMP + ATP = UDP + ADP [RHEA:24400]

Sub-pathway: CTP from UDP
Step 2 of 2: CTP synthase (glutamine hydrolyzing) (EC 6.3.4.2). Genes: pyrG (Odosp_3476, F9ZB92)
  UTP + L-glutamine + ATP + H2O = CTP + L-glutamate + ADP + phosphate + 2 H(+) [RHEA:26426]
  UTP + NH4(+) + ATP = CTP + ADP + phosphate + 2 H(+) [RHEA:16597]
  L-glutamine + H2O = L-glutamate + NH4(+) [RHEA:15889]

Pathway: CTP biosynthesis via de novo pathway (pyrimidine metabolism) in Odoribacter splanchnicus DSM 20712.
